Organism: Sphingobacterium athyrii. Proteins placed by automatic annotation (unreviewed entries).

Member: D-alanine--D-alanine ligase (EC 6.3.2.4). Genes: ddl (DCO56_25495, A0A363NLL1)
  2 D-alanine + ATP = D-alanyl-D-alanine + ADP + phosphate + H(+) [RHEA:11224]
Member: UDP-N-acetylmuramate dehydrogenase (EC 1.3.1.98). Genes: murB (DCO56_06655, A0A363NXB3)
  UDP-N-acetyl-alpha-D-muramate + NADP(+) = UDP-N-acetyl-3-O-(1-carboxyvinyl)-alpha-D-glucosamine + NADPH + H(+) [RHEA:12248]
Member: glutamate racemase (EC 5.1.1.3). Genes: murI (DCO56_02935, A0A363NYQ6)
  L-glutamate = D-glutamate [RHEA:12813]
Member: UDP-N-acetylmuramoyl-L-alanine--D-glutamate ligase (EC 6.3.2.9). Genes: murD (DCO56_25365, A0A363NLL7)
  UDP-N-acetyl-alpha-D-muramoyl-L-alanine + D-glutamate + ATP = UDP-N-acetyl-alpha-D-muramoyl-L-alanyl-D-glutamate + ADP + phosphate + H(+) [RHEA:16429]
Member: UDP-N-acetylglucosamine 1-carboxyvinyltransferase (EC 2.5.1.7). Genes: murA (DCO56_27650, A0A363NKC5)
  phosphoenolpyruvate + UDP-N-acetyl-alpha-D-glucosamine = UDP-N-acetyl-3-O-(1-carboxyvinyl)-alpha-D-glucosamine + phosphate [RHEA:18681]
Member: UDP-N-acetylmuramate--L-alanine ligase (EC 6.3.2.8). Genes: murC (DCO56_25380, A0A363NM49)
  UDP-N-acetyl-alpha-D-muramate + L-alanine + ATP = UDP-N-acetyl-alpha-D-muramoyl-L-alanine + ADP + phosphate + H(+) [RHEA:23372]
Member: UDP-N-acetylmuramoyl-L-alanyl-D-glutamate--2,6-diaminopimelate ligase (EC 6.3.2.13). Genes: murE (DCO56_25355, A0A363NLN1)
  UDP-N-acetyl-alpha-D-muramoyl-L-alanyl-D-glutamate + meso-2,6-diaminopimelate + ATP = UDP-N-acetyl-alpha-D-muramoyl-L-alanyl-gamma-D-glutamyl-meso-2,6-diaminopimelate + ADP + phosphate + H(+) [RHEA:23676]
Member: peptidoglycan glycosyltransferase (EC 2.4.99.28). Genes: mtgA (DCO56_22545, A0A363NNF9)
  [GlcNAc-(1->4)-Mur2Ac(oyl-L-Ala-gamma-D-Glu-L-Lys-D-Ala-D-Ala)](n)-di-trans,octa-cis-undecaprenyl diphosphate + beta-D-GlcNAc-(1->4)-Mur2Ac(oyl-L-Ala-gamma-D-Glu-L-Lys-D-Ala-D-Ala)-di-trans,octa-cis-undecaprenyl diphosphate = [GlcNAc-(1->4)-Mur2Ac(oyl-L-Ala-gamma-D-Glu-L-Lys-D-Ala-D-Ala)](n+1)-di-trans,octa-cis-undecaprenyl diphosphate + di-trans,octa-cis-undecaprenyl diphosphate + H(+) [RHEA:23708]
Member: UDP-N-acetylmuramoyl-tripeptide--D-alanyl-D-alanine ligase (EC 6.3.2.10). Genes: murF (DCO56_15210, A0A363NR84)
  D-alanyl-D-alanine + UDP-N-acetyl-alpha-D-muramoyl-L-alanyl-gamma-D-glutamyl-meso-2,6-diaminopimelate + ATP = UDP-N-acetyl-alpha-D-muramoyl-L-alanyl-gamma-D-glutamyl-meso-2,6-diaminopimeloyl-D-alanyl-D-alanine + ADP + phosphate + H(+) [RHEA:28374]
Member: phospho-N-acetylmuramoyl-pentapeptide-transferase (EC 2.7.8.13). Genes: mraY (DCO56_25360, A0A363NLM7)
  UDP-N-acetyl-alpha-D-muramoyl-L-alanyl-gamma-D-glutamyl-meso-2,6-diaminopimeloyl-D-alanyl-D-alanine + di-trans,octa-cis-undecaprenyl phosphate = di-trans,octa-cis-undecaprenyl diphospho-N-acetyl-alpha-D-muramoyl-L-alanyl-D-glutamyl-meso-2,6-diaminopimeloyl-D-alanyl-D-alanine + UMP [RHEA:28386]
Member: undecaprenyldiphospho-muramoylpentapeptide beta-N-acetylglucosaminyltransferase (EC 2.4.1.227). Genes: murG (DCO56_25375, A0A363NLT8)
  di-trans,octa-cis-undecaprenyl diphospho-N-acetyl-alpha-D-muramoyl-L-alanyl-D-glutamyl-meso-2,6-diaminopimeloyl-D-alanyl-D-alanine + UDP-N-acetyl-alpha-D-glucosamine = di-trans,octa-cis-undecaprenyl diphospho-[N-acetyl-alpha-D-glucosaminyl-(1->4)]-N-acetyl-alpha-D-muramoyl-L-alanyl-D-glutamyl-meso-2,6-diaminopimeloyl-D-alanyl-D-alanine + UDP + H(+) [RHEA:31227]
Other members. Genes: DCO56_12610 (A0A363NU08), DCO56_08320 (A0A363NW55), DCO56_01015 (A0A363NXZ6), DCO56_01545 (A0A363NY18)

Pathway: peptidoglycan biosynthesis (cell wall biogenesis) in Sphingobacterium athyrii.
